A KEGG organism pathway
Organism: Bradyrhizobium canariense (Prokaryotes > Bacteria > Alphaproteobacteria > Bradyrhizobium)
Derived from the reference map by orthology, which does not show that the pathway is active here.

Interactions and regulation (reference wiring, genes placed by orthology):
  BcanWSM471_14995 [pleC]/BcanWSM471_16165 [pleC] activates BcanWSM471_22880 [pleD] by phosphorylation.
  BcanWSM471_14995 [pleC]/BcanWSM471_16165 [pleC] inhibits BcanWSM471_22885 [divK] by dephosphorylation.
  BcanWSM471_14995 [pleC]/BcanWSM471_16165 [pleC] binds BcanWSM471_14640 [divJ].
  BcanWSM471_22885 [divK] inhibits BcanWSM471_25775 [cckA].
  BcanWSM471_25775 [cckA] activates BcanWSM471_09105 [chpT] by phosphorylation.
  BcanWSM471_09105 [chpT] activates BcanWSM471_09165 [ctrA] by phosphorylation.
  BcanWSM471_09105 [chpT] inhibits BcanWSM471_33550 [cpdR]/BcanWSM471_34105 [cpdR] by phosphorylation.
  BcanWSM471_09165 [ctrA] induces expression of BcanWSM471_22885 [divK], BcanWSM471_29025 [ftsQ], ftsZ, ftsA, ftsW, murG, BcanWSM471_11630 [ccrM], BcanWSM471_06005 [flp] group (BcanWSM471_06005 [flp], BcanWSM471_14875 [flp], BcanWSM471_17780 [flp], BcanWSM471_18495 [flp], BcanWSM471_28965 [flp], BcanWSM471_31155 [flp]) and BcanWSM471_22880 [pleD].
  BcanWSM471_14640 [divJ] activates BcanWSM471_22885 [divK] and BcanWSM471_22880 [pleD] by phosphorylation.
  dnaA induces expression of BcanWSM471_17655 [dnaB].
  lon inhibits BcanWSM471_11630 [ccrM].
  The complex of BcanWSM471_01315 [clpP]/BcanWSM471_22090 [clpP] + clpX inhibits BcanWSM471_09165 [ctrA].
  The complex of BcanWSM471_01315 [clpP]/BcanWSM471_22090 [clpP] + clpX inhibits BcanWSM471_33550 [cpdR]/BcanWSM471_34105 [cpdR].

Genes:
  lon (BcanWSM471_22080): endopeptidase La [K01338; EC 3.4.21.53]
  lon (BcanWSM471_27370): endopeptidase La [K01338; EC 3.4.21.53]
  BcanWSM471_01315: ATP-dependent Clp protease proteolytic subunit [K01358; EC 3.4.21.92]
  BcanWSM471_22090: ATP-dependent Clp protease proteolytic subunit [K01358; EC 3.4.21.92]
  dnaA (BcanWSM471_00005): chromosomal replication initiator protein DnaA [K02313]
  BcanWSM471_17655: replicative DNA helicase [K02314; EC 5.6.2.3]
  BcanWSM471_22880: PleD family two-component system response regulator [K02488; EC 2.7.7.65]
  murG (BcanWSM471_29045): undecaprenyldiphospho-muramoylpentapeptide beta-N-acetylglucosaminyltransferase [K02563; EC 2.4.1.227]
  BcanWSM471_06005: Flp family type IVb pilin [K02651]
  BcanWSM471_14875: Flp family type IVb pilin [K02651]
  BcanWSM471_17780: Flp family type IVb pilin [K02651]
  BcanWSM471_18495: Flp family type IVb pilin [K02651]
  BcanWSM471_28965: Flp family type IVb pilin [K02651]
  BcanWSM471_31155: Flp family type IVb pilin [K02651]
  ftsZ (BcanWSM471_29015): cell division protein FtsZ [K03531]
  clpX (BcanWSM471_22085): ATP-dependent Clp protease ATP-binding subunit ClpX [K03544]
  ftsW (BcanWSM471_29050): putative lipid II flippase FtsW [K03588; EC 2.4.99.28]
  BcanWSM471_29025: cell division protein FtsQ/DivIB [K03589]
  ftsA (BcanWSM471_29020): cell division protein FtsA [K03590]
  BcanWSM471_14995: ATP-binding protein [K07716; EC 2.7.13.3]
  BcanWSM471_16165: HAMP domain-containing histidine kinase [K07716; EC 2.7.13.3]
  BcanWSM471_14640: PAS domain-containing sensor histidine kinase [K11357; EC 2.7.13.3]
  BcanWSM471_22885: response regulator [K11443]
  rseP (BcanWSM471_21650): RIP metalloprotease RseP [K11749; EC 3.4.24.-]
  BcanWSM471_11630: modification methylase [K13581; EC 2.1.1.72]
  BcanWSM471_09165: response regulator transcription factor [K13584]
  BcanWSM471_25775: PAS domain-containing protein [K13587; EC 2.7.13.3]
  BcanWSM471_09105: histidine phosphotransferase [K13588]
  BcanWSM471_33550: response regulator [K13589]
  BcanWSM471_34105: response regulator [K13589]

The pathway described above: Cell cycle - Caulobacter - Bradyrhizobium canariense
KEGG pathway bcan04112
Class: Cellular Processes > Cell growth and death

Cell cycle progression of Caulobacter crescentus is implemented by an elaborate transcriptional regulatory network. During the life cycle, Caulobacter divides asymmetrically producing two distinct cell types with specialized development programs. The sessile stalked cell immediately initiates a new round of division cycle, whereas the motile swarmer cell remains in the G1 phase for a defined interval before differentiating into the stalked cell and entering into the S phase. The division process is centered around three master regulator proteins, DnaA, GcrA, and CtrA. DnaA and GcrA together drive the synthesis of proteins needed to complete DNA replication. CtrA controls the transcription of a diverse group of genes, which are required for essential morphological, metabolic, and cell cycle events.
